283686.18 (emmamglass/ProbioticsAndWomensHealth): Taurine and hypotaurine metabolism
Organism: Kosakonia radicincitans
4 reactions and 6 genes.
The model file names no subsystems; reactions are grouped by the subsystem or pathway that their identifiers have in BiGG, VMH, KEGG or MetaCyc, so a group may be only a fragment of its pathway.
Identifiers like krd:A3780_23150 are KEGG genes, often of other species, which seem to stand in for this genome's matching genes.

reaction | equation | compartment | EC | gene rule | PMID
rxn06025_c: (5-L-Glutamyl)-Peptide:Taurine 5-Glutamyltransferase | Taurine + (5-L-Glutamyl)-peptide <-> 5-Glutamyl-taurine + Peptide | cytosol | 2.3.2.2 | krd:A3780_23150 or krd:A3780_03480 or bxe:Bxe_B1050 | -
rxn34298_c: Acetyl-Coa:Phosphate Acetyltransferase | Phosphate + Acetyl-CoA <-> CoA + Acetylphosphate | cytosol | 2.3.1.8 | krd:A3780_15955 | -
rxn34299_c: Acetate Kinase (Ec:2.7.2.1) | ATP + Acetate <-> ADP + Acetylphosphate | cytosol | 2.7.2.1, 2.7.2.15 | krd:A3780_15950 | -
rxn01233_c: Taurine:2-oxoglutarate aminotransferase | 2-Oxoglutarate + Taurine <-> Sulfoacetaldehyde + L-Glutamate | cytosol | 2.6.1.55 | krd:A3780_05850 | -